# Biosynthesis of various plant secondary metabolites - Streptomyces yunnanensis
KEGG pathway syun00999
Organism: Streptomyces yunnanensis (Prokaryotes > Bacteria > Actinomycetota > Streptomyces)
Genes are placed on KEGG's reference pathway by orthology. The organism may not use every step.
Class: Metabolism > Biosynthesis of other secondary metabolites

## Reactions
* L-Methionine => S-Adenosyl-L-methionine. Orthophosphate + Diphosphate + S-Adenosyl-L-methionine <=> ATP + L-Methionine + H2O (R00177, EC 2.5.1.6). Catalysed by S-adenosylmethionine synthetase: MOV08_33005, metK (MOV08_33445).
* cis-beta-D-Glucosyl-2-hydroxycinnamate => cis-2-Hydroxycinnamate. cis-beta-D-Glucosyl-2-hydroxycinnamate + H2O <=> cis-2-Hydroxycinnamate + D-Glucose (R04998, EC 3.2.1.21). Catalysed by beta-glucosidase: MOV08_07220, MOV08_16365, MOV08_28325.
